Organism: Acer truncatum
Source: MapMan bin assignment (PLAZA 5.0)

Component LHCa1 (1):
Atru.chr12.735

Component LHCa3 (1):
Atru.chr7.2486

Component LHCa4 (1):
Atru.chr9.216

Component LHCa5 (1):
Atru.chr13.690

Component LHCa6 (1):
Atru.chr7.1736

MapMan bin: Photosynthesis > photophosphorylation > photosystem I > LHC-I complex
Identifier: 1.1.4.1
Parent bin: Photosynthesis > photophosphorylation > photosystem I
Child terms with annotated genes: Photosynthesis > photophosphorylation > photosystem I > LHC-I complex > component LHCa1 (1); Photosynthesis > photophosphorylation > photosystem I > LHC-I complex > component LHCa3 (1); Photosynthesis > photophosphorylation > photosystem I > LHC-I complex > component LHCa4 (1); Photosynthesis > photophosphorylation > photosystem I > LHC-I complex > component LHCa5 (1); Photosynthesis > photophosphorylation > photosystem I > LHC-I complex > component LHCa6 (1)
